Organism: Actinoallomurus bryophytorum. Proteins placed by automatic annotation (unreviewed entries).

Sub-pathway: L-leucine from 3-methyl-2-oxobutanoate
Step 1 of 4: 2-isopropylmalate synthase (EC 2.3.3.13). Genes: leuA (FB559_0443, A0A543CCZ0)
  3-methyl-2-oxobutanoate + acetyl-CoA + H2O = (2S)-2-isopropylmalate + CoA + H(+) [RHEA:21524]
Step 2 of 4: 3-isopropylmalate dehydratase (EC 4.2.1.33). Genes: leuC (FB559_0778, A0A543CDV2), leuD (FB559_0777, A0A543CEA5)
  (2R,3S)-3-isopropylmalate = (2S)-2-isopropylmalate [RHEA:32287]
Step 4 of 4: branched-chain-amino-acid transaminase (EC 2.6.1.42). Genes: FB559_0819 (A0A543CDY8)
  L-isoleucine + 2-oxoglutarate = (S)-3-methyl-2-oxopentanoate + L-glutamate [RHEA:24801]
  L-valine + 2-oxoglutarate = 3-methyl-2-oxobutanoate + L-glutamate [RHEA:24813]
  L-leucine + 2-oxoglutarate = 4-methyl-2-oxopentanoate + L-glutamate [RHEA:18321]

Pathway: L-leucine biosynthesis (amino-acid biosynthesis) in Actinoallomurus bryophytorum.
